# Mismatch repair - Paracoccidioides lutzii Pb01
KEGG pathway pbl03430
Organism: Paracoccidioides lutzii Pb01 (Eukaryotes > Fungi > Ascomycetes > Eurotiomycetes)
Derived from the reference map by orthology, which does not show that the pathway is active here.
Only part of this genome's gene assignments is listed here.
Class: Genetic Information Processing > Replication and repair

DNA mismatch repair (MMR) is a highly conserved biological pathway that plays a key role in maintaining genomic stability. MMR corrects DNA mismatches generated during DNA replication, thereby preventing mutations from becoming permanent in dividing cells. MMR also suppresses homologous recombination and was recently shown to play a role in DNA damage signaling. Defects in MMR are associated with genome-wide instability, predisposition to certain types of cancer including HNPCC, resistance to certain chemotherapeutic agents, and abnormalities in meiosis and sterility in mammalian systems. The Escherichia coli MMR pathway has been extensively studied and is well characterized. In E. coli, the mismatch-activated MutS-MutL-ATP complex licenses MutH to incise the nearest unmethylated GATC sequence. UvrD and an exonuclease generate a gap. This gap is filled by pol III and DNA ligase. The GATC sites are then methylated by Dam. Several human MMR proteins have been identified based on their homology to E. coli MMR proteins. These include human homologs of MutS and MutL. Although E. coli MutS and MutL proteins are homodimers, human MutS and MutL homologs are heterodimers. The role of hemimethylated dGATC sites as a signal for strand discrimination is not conserved from E. coli to human. Human MMR is presumed to be nick-directed in vivo, and is thought to discriminate daughter and template strands using a strand-specific nick.

Genes:
* PAAG_06601: DNA polymerase delta catalytic subunit [K02327; EC 2.7.7.7]
* PAAG_00711: DNA polymerase delta subunit 2 [K02328]
* PAAG_05160: DNA polymerase delta subunit 4 [K03505]
* PAAG_00923: proliferating cell nuclear antigen [K04802]
* PAAG_00294: replication factor A1 [K07466]
* PAAG_08713: hypothetical protein [K08737]
* PAAG_03970: replication factor A2 [K10739]
* PAAG_02226: DNA ligase [K10747; EC 6.5.1.1, 6.5.1.6, 6.5.1.7]
* PAAG_00191: replication factor C subunit 1 [K10754]
* PAAG_00660: replication factor C subunit 2/4 [K10755]
* PAAG_03621: replication factor C subunit 2/4 [K10755]
* PAAG_00193: replication factor C subunit 3/5 [K10756]
* PAAG_08450: replication factor C subunit 3/5 [K10756]
